Gut microbiome atlas model msp_1232: Riboflavin metabolism
Organism: unclassified RF39 Mollicutes (metagenomic species pangenome msp_1232)
4 reactions.
The model file names no subsystems; reactions are grouped by the subsystem or pathway that their identifiers have in BiGG, VMH, KEGG or MetaCyc, so a group may be only a fragment of its pathway.

reaction | equation | compartment | EC | gene rule | PMID
pyrimidine phosphatase | H2O + 5-Amino-6--5-phosphoribitylaminouracil -> Phosphate + H+ + 4--1-D-Ribitylamino-5-aminouracil | cytosol | 3.1.3.- | - | -
ATP:FMN adenylyltransferase | ATP + FMN -> PPi + FAD | cytosol | 2.7.7.2 | - | -
Riboflavin-5-phosphate phosphohydrolase (acid optimum) | H2O + FMN -> Phosphate + H+ + Riboflavin | cytosol | 3.1.3.2 | - | -
ATP:riboflavin 5'-phosphotransferase | ATP + Riboflavin -> ADP + FMN | cytosol | 2.7.1.26 | - | -